EMBL GEMs Haliscomenobacter hydrossis DSM 1100: Membrane Metabolism
Organism: Haliscomenobacter hydrossis DSM 1100
11 reactions and 1 gene.
The model file names no subsystems; reactions are grouped by the subsystem or pathway that their identifiers have in BiGG, VMH, KEGG or MetaCyc, so a group may be only a fragment of its pathway.

- 3 H+ + (S)-Methylmalonyl-CoA + 2 NADPH + Arachidic acid -> CO2 + CoA + H2O + 2 NADP+ + Methyl behenic acid in the cytosol. FASm220, encoded by WP_013766493.1.
- 3 H+ + (S)-Methylmalonyl-CoA + 2 NADPH + Methyl behenic acid -> CO2 + CoA + H2O + 2 NADP+ + Dimethyl lignoceric acid in the cytosol. FASm240, encoded by WP_013766493.1.
- 3 H+ + (S)-Methylmalonyl-CoA + 2 NADPH + Dimethyl lignoceric acid -> CO2 + CoA + H2O + 2 NADP+ + Tri-methyl hexacosanoate in the cytosol. FASm260, encoded by WP_013766493.1.
- 3 H+ + (S)-Methylmalonyl-CoA + 2 NADPH + Tri-methyl hexacosanoate -> CO2 + CoA + H2O + 2 NADP+ + Tetra-methyl octacosanoate in the cytosol. FASm280, encoded by WP_013766493.1.
- 2 H+ + 2 Tetra-methyl octacosanoate + Phthiocerol A -> 2 H2O + Phthiocerol dimycocerosate A (Mtb) in the cytosol. PDIMAS, no gene assigned.
- 5 L Glutamyl L alanine -> L-Alanine + 5-Oxoproline in the cytosol. GGLUCT2, no gene assigned.
- Acyl carrier protein + Arachidyl coenzyme A <-> CoA + Eicosanoyl-ACP (n-C20:0) in the cytosol. ARACHTA, no gene assigned.
- 14 H+ + 2 Malonyl-CoA + 2 (S)-Methylmalonyl-CoA + 10 NADPH + Eicosanoyl-ACP (n-C20:0) -> 2 CO2 + 4 CoA + 5 H2O + 10 NADP+ + Phthiocerol precursor bound ACP in the cytosol. PREPTHS, no gene assigned.
- H2O + Phthiocerol precursor bound ACP -> Acyl carrier protein + H+ + Phthiocerol precursor in the cytosol. PREPHACPH, no gene assigned.
- H+ + Phthiocerol precursor -> CO2 + Phthiodolone in the cytosol. PHTHDLS, no gene assigned.
- S-Adenosyl-L-methionine + NADPH + Phthiodolone -> S-Adenosyl-L-homocysteine + NADP+ + Phthiocerol A in the cytosol. PHTHS, no gene assigned.